# Protein homeostasis > protein repair > protein-L-isoaspartate methyltransferase

Organism: Oryza sativa ssp. japonica
Source: MapMan bin assignment (PLAZA 5.0)

Genes assigned to this bin (2):
- LOC4336186 (protein-L-isoaspartate O-methyltransferase)
- LOC4346293 (protein-L-isoaspartate O-methyltransferase 1)

Identifier: 19.5.1
Parent bin: Protein homeostasis > protein repair
